Regulon: Do013420.1 targets
Species: Dichanthelium oligosanthes
Database: PlantRegMap
Method: promoter scan with the factor's binding motif, no further support

Genes with the motif in their promoter (718):
Do027436.1, Do001504.1, Do014813.1, Do020107.1, Do029866.1, Do024822.1, Do017433.1, Do001948.1, Do000330.1, Do029005.1, Do012852.1, Do020361.1, Do012925.1, Do006422.1, Do026773.1, Do021684.1, Do025158.1, Do025399.1, Do018599.1, Do020244.1, Do018780.1, Do014760.1, Do001068.1, Do021079.1, Do001760.1,
Do020073.1, Do029239.1, Do005760.1, Do015270.1, Do006966.1, Do009518.1, Do018490.1, Do026178.1, Do000434.1, Do008550.1, Do002809.1, Do024464.1, Do000364.1, Do023665.1, Do029520.1, Do009006.1, Do008233.1, Do012711.1, Do016453.1, Do016914.1, Do025975.1, Do028590.1, Do025358.1, Do023478.1, Do004432.1,
Do013630.1, Do029363.1, Do022356.1, Do019978.1, Do018753.1, Do025635.1, Do014454.1, Do025853.1, Do006469.1, Do007183.1, Do030050.1, Do007247.1, Do017537.1, Do016229.1, Do028458.1, Do012529.1, Do016218.1, Do024991.1, Do020720.1, Do011145.1, Do003232.1, Do022619.1, Do027224.1, Do015491.1, Do017860.1,
Do026354.1, Do013493.1, Do014289.1, Do018102.1, Do026948.1, Do027547.1, Do007972.1, Do011760.1, Do025633.1, Do017594.1, Do004498.1, Do026211.1, Do022853.1, Do005923.1, Do024665.1, Do004244.1, Do013969.1, Do010073.1, Do009441.1, Do004590.1, Do000961.1, Do000034.1, Do029124.1, Do019480.1, Do021668.1,
Do028842.1, Do010985.1, Do000872.1, Do017952.1, Do015763.1, Do011375.1, Do006466.1, Do021688.1, Do016563.1, Do000137.1, Do001805.1, Do022950.1, Do006614.1, Do000058.1, Do003045.1, Do009581.1, Do016910.1, Do003625.1, Do002175.1, Do022013.1, Do019589.1, Do026514.1, Do020795.1, Do016480.1, Do027504.1,
Do023158.1, Do005909.1, Do000566.1, Do000184.1, Do025888.1, Do002014.1, Do026657.1, Do019045.1, Do020395.1, Do017796.1, Do023399.1, Do015318.1, Do003505.1, Do003291.1, Do004972.1, Do008829.1, Do004435.1, Do024746.1, Do016371.1, Do024161.1, Do008139.1, Do012725.1, Do011329.1, Do005882.1, Do022680.1,
Do028863.1, Do025432.1, Do027643.1, Do004364.1, Do013972.1, Do001286.1, Do003273.1, Do003194.1, Do003591.1, Do021986.1, Do000584.1, Do023673.1, Do025178.1, Do020374.1, Do012422.1, Do010525.1, Do028083.1, Do004585.1, Do025356.1, Do004895.1, Do018231.1, Do000321.1, Do007746.1, Do018614.1, Do008690.1,
Do019050.1, Do022912.1, Do016815.1, Do010944.1, Do027384.1, Do016393.1, Do002463.1, Do028189.1, Do028580.1, Do018029.1, Do029304.1, Do004920.1, Do020932.1, Do010193.1, Do007416.1, Do025699.1, Do011477.1, Do024133.1, Do018646.1, Do011260.1, Do004671.1, Do013721.1, Do004804.1, Do000423.1, Do020350.1,
Do019062.1, Do003756.1, Do019453.1, Do009121.1, Do007002.1, Do009488.1, Do012924.1, Do000105.1, Do028963.1, Do008164.1, Do028008.1, Do022096.1, Do012532.1, Do026570.1, Do005232.1, Do008670.1, Do027880.1, Do015310.1, Do017084.1, Do008553.1, Do025093.1, Do004877.1, Do026270.1, Do028961.1, Do001313.1,
Do002977.1, Do020448.1, Do008039.1, Do023231.1, Do027263.1, Do007429.1, Do026247.1, Do010968.1, Do020248.1, Do002888.1, Do021287.1, Do024010.1, Do020838.1, Do016348.1, Do014738.1, Do024791.1, Do023853.1, Do000685.1, Do016090.1, Do022582.1, Do016902.1, Do028712.1, Do022358.1, Do019499.1, Do015079.1,
Do020938.1, Do005895.1, Do001127.1, Do026634.1, Do007419.1, Do026359.1, Do024555.1, Do027184.1, Do024632.1, Do002783.1, Do005649.1, Do016936.1, Do024501.1, Do000870.1, Do004640.1, Do004965.1, Do012650.1, Do027296.1, Do006112.1, Do028141.1, Do021326.1, Do028695.1, Do017604.1, Do009568.1, Do025273.1,
Do021779.1, Do025014.1, Do000170.1, Do017562.1, Do017211.1, Do028812.1, Do021275.1, Do013492.1, Do016312.1, Do009328.1, Do010913.1, Do011216.1, Do013476.1, Do012795.1, Do011643.1, Do012064.1, Do007420.1, Do025798.1, Do013320.1, Do015292.1, Do008871.1, Do014990.1, Do011583.1, Do003470.1, Do023247.1,
Do003570.1, Do001107.1, Do023634.1, Do019970.1, Do024568.1, Do001554.1, Do021708.1, Do024417.1, Do012595.1, Do006950.1, Do021237.1, Do004638.1, Do013012.1, Do019937.1, Do020609.1, Do001140.1, Do002664.1, Do005491.1, Do009091.1, Do008337.1, Do025787.1, Do015193.1, Do027242.1, Do015857.1, Do000681.1,
Do014156.1, Do008351.1, Do012247.1, Do020015.1, Do008080.1, Do030115.1, Do001642.1, Do004803.1, Do020515.1, Do027952.1, Do022392.1, Do000262.1, Do002254.1, Do028053.1, Do010180.1, Do022506.1, Do026447.1, Do001334.1, Do021757.1, Do007882.1, Do024025.1, Do023261.1, Do007641.1, Do023027.1, Do006557.1,
Do027360.1, Do000395.1, Do016989.1, Do028925.1, Do013887.1, Do015121.1, Do028285.1, Do010879.1, Do009519.1, Do029179.1, Do011277.1, Do000394.1, Do017479.1, Do020894.1, Do017571.1, Do023418.1, Do024577.1, Do027393.1, Do021285.1, Do007760.1, Do018477.1, Do025982.1, Do000397.1, Do019633.1, Do004333.1,
Do008118.1, Do017301.1, Do005377.1, Do023807.1, Do020839.1, Do002584.1, Do027417.1, Do015512.1, Do030057.1, Do002105.1, Do025153.1, Do016696.1, Do002423.1, Do026600.1, Do007937.1, Do024495.1, Do012877.1, Do009961.1, Do013029.1, Do018579.1, Do018697.1, Do025818.1, Do014022.1, Do028296.1, Do004184.1,
Do027854.1, Do025680.1, Do027899.1, Do006393.1, Do011211.1, Do019146.1, Do004338.1, Do014539.1, Do006835.1, Do017671.1, Do005979.1, Do012971.1, Do000495.1, Do006046.1, Do017198.1, Do013367.1, Do009025.1, Do012617.1, Do001628.1, Do017875.1, Do022246.1, Do001096.1, Do019128.1, Do006389.1, Do007591.1,
Do005682.1, Do001324.1, Do030018.1, Do006047.1, Do004399.1, Do024343.1, Do006028.1, Do002812.1, Do029216.1, Do018304.1, Do007484.1, Do002572.1, Do028615.1, Do004940.1, Do003120.1, Do014294.1, Do017434.1, Do019878.1, Do021669.1, Do004709.1, Do023325.1, Do022731.1, Do003253.1, Do009013.1, Do000135.1,
Do020182.1, Do010466.1, Do009658.1, Do022162.1, Do001552.1, Do010851.1, Do000187.1, Do007369.1, Do027400.1, Do027817.1, Do011561.1, Do024057.1, Do029059.1, Do007296.1, Do002160.1, Do012174.1, Do016079.1, Do007277.1, Do020328.1, Do011058.1, Do017523.1, Do020452.1, Do016665.1, Do007096.1, Do018962.1,
Do016452.1, Do011953.1, Do017701.1, Do021386.1, Do000215.1, Do006907.1, Do001056.1, Do027635.1, Do013849.1, Do008853.1, Do000775.1, Do021378.1, Do002380.1, Do029004.1, Do007918.1, Do016253.1, Do021510.1, Do015511.1, Do000065.1, Do000403.1, Do018373.1, Do010258.1, Do028016.1, Do021119.1, Do010696.1,
Do007339.1, Do003393.1, Do003439.1, Do000169.1, Do002001.1, Do024617.1, Do011234.1, Do022726.1, Do019406.1, Do019059.1, Do019671.1, Do019405.1, Do028760.1, Do021033.1, Do014610.1, Do020691.1, Do018640.1, Do028292.1, Do008214.1, Do025555.1, Do005625.1, Do018327.1, Do023969.1, Do003446.1, Do006506.1,
Do018452.1, Do014266.1, Do006473.1, Do016609.1, Do002197.1, Do023003.1, Do001856.1, Do019817.1, Do004955.1, Do023940.1, Do029493.1, Do004694.1, Do010984.1, Do007270.1, Do014182.1, Do005764.1, Do016215.1, Do023273.1, Do016300.1, Do025710.1, Do026023.1, Do013216.1, Do019492.1, Do005883.1, Do029578.1,
Do025162.1, Do022253.1, Do007816.1, Do004238.1, Do013987.1, Do002605.1, Do022781.1, Do013643.1, Do029208.1, Do016006.1, Do009236.1, Do029920.1, Do002134.1, Do008061.1, Do008429.1, Do019392.1, Do002689.1, Do016111.1, Do009850.1, Do029510.1, Do024909.1, Do023742.1, Do025688.1, Do016500.1, Do029570.1,
Do026836.1, Do007912.1, Do028248.1, Do004120.1, Do001195.1, Do006001.1, Do024414.1, Do027571.1, Do017575.1, Do018171.1, Do007490.1, Do022468.1, Do008327.1, Do021081.1, Do007070.1, Do021105.1, Do019737.1, Do000353.1, Do023165.1, Do024519.1, Do011695.1, Do017075.1, Do000802.1, Do020105.1, Do007737.1,
Do010486.1, Do023178.1, Do005418.1, Do009903.1, Do008138.1, Do011197.1, Do020032.1, Do026879.1, Do029974.1, Do008665.1, Do000090.1, Do024933.1, Do013332.1, Do011114.1, Do007749.1, Do019250.1, Do013896.1, Do029831.1, Do029577.1, Do029006.1, Do023010.1, Do001240.1, Do002870.1, Do020732.1, Do026204.1,
Do016070.1, Do015859.1, Do002714.1, Do016623.1, Do024075.1, Do008449.1, Do010549.1, Do013545.1, Do024817.1, Do004384.1, Do028965.1, Do009989.1, Do026821.1, Do016327.1, Do024136.1, Do023552.1, Do005259.1, Do018028.1, Do018325.1, Do003355.1, Do014367.1, Do011452.1, Do003265.1, Do023668.1, Do003026.1,
Do003759.1, Do025831.1, Do027336.1, Do004596.1, Do002659.1, Do023739.1, Do005570.1, Do011068.1, Do013234.1, Do025520.1, Do023850.1, Do025833.1, Do003905.1, Do021463.1, Do008950.1, Do011958.1, Do001719.1, Do017114.1, Do026132.1, Do016909.1, Do027955.1, Do020439.1, Do010030.1, Do022197.1, Do009524.1,
Do013756.1, Do028020.1, Do005529.1, Do019295.1, Do008453.1, Do001377.1, Do029494.1, Do008221.1, Do017917.1, Do021496.1, Do000580.1, Do029315.1, Do015145.1, Do024721.1, Do012996.1, Do027534.1, Do026466.1, Do017060.1, Do008419.1, Do016083.1, Do010423.1, Do028864.1, Do025869.1, Do007623.1, Do017713.1,
Do011618.1, Do013710.1, Do007156.1, Do022471.1, Do019290.1, Do029608.1, Do015680.1, Do012782.1, Do026884.1, Do007985.1, Do004546.1, Do022370.1, Do027484.1, Do003644.1, Do020072.1, Do022369.1, Do024360.1, Do003768.1
